Viral life cycle - HIV-1 - Yersinia ruckeri YRB
KEGG pathway yru03250
Organism: Yersinia ruckeri YRB (Prokaryotes > Bacteria > Enterobacteria > Yersinia)
Projected from a reference pathway through KEGG orthologs, so not all of it need apply to this organism.
Class: Genetic Information Processing > Information processing in viruses

[Genes]
  ppiA (BD65_2174): peptidyl-prolyl cis-trans isomerase A [K03767; EC 5.2.1.8]
